Rhodovulum sulfidophilum DSM 2351

Carbohydrate-active enzymes of this genome, by CAZy family (locus or protein name [GenBank protein]).
Taxonomy ID: 35806
Lineage: cellular organisms; Bacteria; Pseudomonadati; Pseudomonadota; Alphaproteobacteria; Rhodobacterales; Paracoccaceae; Rhodovulum
Glycoside Hydrolases (GH) in 34 proteins; GlycosylTransferases (GT) in 46 proteins; Carbohydrate Esterases (CE) in 2 proteins; Carbohydrate-Binding Modules (CBM) in 5 proteins

GH1 (1): NHU_01891 (BglA) [BAQ69046.1]
GH3 (2): NHU_02602 [BAQ69750.1]; NHU_01566 [BAQ68724.1]
GH13 (2): NHU_00525 [BAQ67694.1]; NHU_01896 [BAQ69051.1]
GH15 (1): NHU_02604 (fragment) [BAQ69752.1]
GH23 (3): NHU_04363 [BAQ71476.1]; NHU_02792 [BAQ69939.1]; NHU_03884 [BAQ71008.1]
GH24 (8): NHU_01614 [BAQ68771.1]; NHU_00025 [BAQ67197.1]; NHU_02014 [BAQ69169.1]; NHU_02299 [BAQ69451.1]; NHU_00655 [BAQ67824.1]; NHU_04333 [BAQ71446.1]; NHU_00422 [BAQ67592.1]; NHU_04141 (YbcS) [BAQ71263.1]
GH26 (1): NHU_03940 [BAQ71064.1]
GH77 (1): NHU_01874 [BAQ69029.1]
GH102 (1): NHU_04056 [BAQ71179.1]
GH103 (4): NHU_02201 [BAQ69355.1]; NHU_03867 [BAQ70991.1]; NHU_00711 [BAQ67879.1]; NHU_03617 [BAQ70749.1]
GH108 (1): NHU_02434 [BAQ69585.1]
GH128 (1): NHU_03780 [BAQ70905.1]
GH144 (1): NHU_02603 [BAQ69751.1]
GH186 (2): NHU_03779 (MdoD) [BAQ70904.1]; NHU_01170 [BAQ68332.1]
GHnc (2): NHU_00236 [BAQ67407.1]; NHU_01307 [BAQ68466.1]
GT2 (9): NHU_04541 [BAQ71654.1]; NHU_03941 [BAQ71065.1]; NHU_01172 [BAQ68334.1]; NHU_00079 [BAQ67250.1]; NHU_04579 [BAQ71692.1]; NHU_04539 [BAQ71652.1]; NHU_00994 [BAQ68159.1]; NHU_04532 [BAQ71645.1]; NHU_03639 [BAQ70771.1]
GT2+GT4+GT4 (1): NHU_03351 [BAQ70485.1]
GT2+GTnc (1): NHU_00136 [BAQ67307.1]
GT4 (8): NHU_01505 [BAQ68663.1]; NHU_04555 [BAQ71668.1]; NHU_01500 [BAQ68658.1]; NHU_04577 [BAQ71690.1]; NHU_04564 [BAQ71677.1]; NHU_04558 [BAQ71671.1]; NHU_01510 [BAQ68668.1]; NHU_00200 [BAQ67371.1]
GT5 (1): NHU_01872 (GlgA) [BAQ69027.1]
GT8 (1): NHU_01929 [BAQ69084.1]
GT14 (1): NHU_03406 [BAQ70540.1]
GT19 (1): NHU_02081 (LpxB) [BAQ69235.1]
GT20 (1): NHU_03611 [BAQ70743.1]
GT26 (1): NHU_04543 [BAQ71656.1]
GT28 (1): NHU_02915 (MurG) [BAQ70062.1]
GT30 (2): NHU_01820 [BAQ68975.1]; NHU_00093 [BAQ67264.1]
GT35 (1): NHU_01869 [BAQ69024.1]
GT41 (1): NHU_01012 [BAQ68177.1]
GT45 (1): NHU_00733 [BAQ67901.1]
GT51 (4): NHU_02200 [BAQ69354.1]; NHU_03893 [BAQ71017.1]; NHU_04301 (PbpC) [BAQ71414.1]; NHU_03975 [BAQ71099.1]
GT81 (1): NHU_00526 [BAQ67695.1]
GT83 (2): NHU_00778 [BAQ67946.1]; NHU_00779 [BAQ67947.1]
GT119 (2): NHU_00941 [BAQ68107.1]; NHU_02914 (FtsW) [BAQ70061.1]
GTnc (4): NHU_04575 [BAQ71688.1]; NHU_02324 [BAQ69476.1]; NHU_00137 [BAQ67308.1]; NHU_00138 [BAQ67309.1]
CE4 (1): NHU_01701 [BAQ68856.1]
CE11 (1): NHU_02925 (LpxC) [BAQ70072.1]
CBM48+GH13 (3): NHU_01870 [BAQ69025.1]; NHU_02466 [BAQ69617.1]; NHU_01873 [BAQ69028.1]
CBM50 (2): NHU_01333 [BAQ68492.1]; NHU_02964 [BAQ70111.1]